Organism: Plasmodium reichenowi. Proteins placed by automatic annotation (unreviewed entries).

Sub-pathway: S-adenosyl-L-methionine from L-methionine
Step 1 of 1: methionine adenosyltransferase (EC 2.5.1.6). Genes: SAMS (PRCDC_0920200, A0A060RSE9)
  L-methionine + ATP + H2O = S-adenosyl-L-methionine + phosphate + diphosphate [RHEA:21080]

Pathway: S-adenosyl-L-methionine biosynthesis (amino-acid biosynthesis) in Plasmodium reichenowi.
